Protein biosynthesis > organelle machinery > mitochondrial ribosome > large ribosomal subunit proteome > component mtRPL18
Malus domestica, MapMan bin assignment (PLAZA 5.0)

Identifier: 17.7.1.1.17
Parent bin: Protein biosynthesis > organelle machinery > mitochondrial ribosome > large ribosomal subunit proteome

Genes assigned to this bin (2):
- MD04G1198900
- MD12G1212100
